MapMan bin: Cell wall organisation > cellulose > cellulose synthase complex (CSC) > CSC assembly > regulatory protein (STELLO)
Species: Salvia bowleyana
Database: MapMan bin assignment (PLAZA 5.0)
Identifier: 21.1.1.2.1
Parent bin: Cell wall organisation > cellulose > cellulose synthase complex (CSC) > CSC assembly

Genes assigned to this bin (1):
- SalBow6G5443
